Organism: Hordeum vulgare
Source: PlantRegMap
Method: promoter scan with the factor's binding motif, no further support

Genes with the motif in their promoter (289):
MLOC_10084 MLOC_10413 MLOC_10456 MLOC_10465 MLOC_10833 MLOC_10846 MLOC_11456 MLOC_11817 MLOC_11854 MLOC_11869 MLOC_11874 MLOC_12068 MLOC_12526 MLOC_12611 MLOC_12627 MLOC_1301 MLOC_13039 MLOC_13049 MLOC_13069 MLOC_13169 MLOC_13204 MLOC_13342 MLOC_13484 MLOC_13781 MLOC_13886
MLOC_14197 MLOC_14367 MLOC_14385 MLOC_1439 MLOC_14402 MLOC_14558 MLOC_14656 MLOC_14694 MLOC_14852 MLOC_15337 MLOC_15416 MLOC_15900 MLOC_16828 MLOC_16905 MLOC_17585 MLOC_17820 MLOC_18781 MLOC_18786 MLOC_18867 MLOC_19597 MLOC_19702 MLOC_19822 MLOC_19827 MLOC_20487 MLOC_20578
MLOC_20925 MLOC_21310 MLOC_21488 MLOC_21781 MLOC_21916 MLOC_2207 MLOC_22171 MLOC_22551 MLOC_22894 MLOC_23189 MLOC_23518 MLOC_23723 MLOC_24964 MLOC_25818 MLOC_25846 MLOC_25883 MLOC_25893 MLOC_26105 MLOC_27324 MLOC_27794 MLOC_2917 MLOC_29564 MLOC_29992 MLOC_30102 MLOC_30248
MLOC_30712 MLOC_30803 MLOC_34470 MLOC_34621 MLOC_34638 MLOC_36086 MLOC_36357 MLOC_36625 MLOC_36667 MLOC_36681 MLOC_36802 MLOC_36970 MLOC_37030 MLOC_37282 MLOC_37384 MLOC_37694 MLOC_38080 MLOC_38211 MLOC_38268 MLOC_38531 MLOC_3872 MLOC_39111 MLOC_39316 MLOC_39327 MLOC_39391
MLOC_39504 MLOC_39594 MLOC_39632 MLOC_39644 MLOC_39807 MLOC_4026 MLOC_40913 MLOC_4149 MLOC_41691 MLOC_43043 MLOC_43541 MLOC_44090 MLOC_44175 MLOC_44415 MLOC_44424 MLOC_44597 MLOC_44719 MLOC_44822 MLOC_45040 MLOC_45102 MLOC_45344 MLOC_45554 MLOC_46137 MLOC_46256 MLOC_46547
MLOC_46635 MLOC_47465 MLOC_47592 MLOC_47794 MLOC_47801 MLOC_484 MLOC_48791 MLOC_48911 MLOC_49087 MLOC_49966 MLOC_50119 MLOC_50632 MLOC_51011 MLOC_51301 MLOC_5154 MLOC_51587 MLOC_51708 MLOC_51752 MLOC_51841 MLOC_52052 MLOC_52167 MLOC_52582 MLOC_52728 MLOC_53035 MLOC_53162
MLOC_53357 MLOC_5353 MLOC_53541 MLOC_5370 MLOC_54056 MLOC_54117 MLOC_54975 MLOC_55154 MLOC_55189 MLOC_55241 MLOC_55341 MLOC_55699 MLOC_55834 MLOC_56020 MLOC_56070 MLOC_56369 MLOC_5645 MLOC_56712 MLOC_56806 MLOC_57192 MLOC_57282 MLOC_57298 MLOC_57686 MLOC_57761 MLOC_57782
MLOC_58182 MLOC_58450 MLOC_58526 MLOC_59389 MLOC_5944 MLOC_59461 MLOC_59678 MLOC_59893 MLOC_6016 MLOC_60227 MLOC_6034 MLOC_60590 MLOC_6066 MLOC_60789 MLOC_61021 MLOC_61378 MLOC_61489 MLOC_61784 MLOC_61890 MLOC_62280 MLOC_63023 MLOC_63221 MLOC_63270 MLOC_6353 MLOC_63589
MLOC_63706 MLOC_64060 MLOC_64244 MLOC_64685 MLOC_6513 MLOC_65224 MLOC_65250 MLOC_65294 MLOC_65327 MLOC_65616 MLOC_65687 MLOC_6582 MLOC_66019 MLOC_66113 MLOC_66134 MLOC_66382 MLOC_66480 MLOC_66760 MLOC_6698 MLOC_67109 MLOC_67155 MLOC_67215 MLOC_67287 MLOC_67486 MLOC_67501
MLOC_67628 MLOC_67922 MLOC_68388 MLOC_68428 MLOC_68738 MLOC_68885 MLOC_69019 MLOC_69408 MLOC_69656 MLOC_69668 MLOC_69690 MLOC_70 MLOC_7009 MLOC_70101 MLOC_70109 MLOC_70200 MLOC_70705 MLOC_70851 MLOC_70984 MLOC_71182 MLOC_71950 MLOC_72363 MLOC_72488 MLOC_72543 MLOC_72646
MLOC_72825 MLOC_72837 MLOC_72841 MLOC_73101 MLOC_73507 MLOC_73747 MLOC_7387 MLOC_74100 MLOC_74158 MLOC_74167 MLOC_74176 MLOC_74351 MLOC_74531 MLOC_74627 MLOC_7466 MLOC_75012 MLOC_75215 MLOC_75496 MLOC_75753 MLOC_75825 MLOC_76220 MLOC_76894 MLOC_77017 MLOC_77757 MLOC_7785
MLOC_78591 MLOC_79323 MLOC_79356 MLOC_79728 MLOC_79750 MLOC_79955 MLOC_80281 MLOC_80544 MLOC_80962 MLOC_81236 MLOC_81382 MLOC_8492 MLOC_9911 MLOC_9975

Regulon: MLOC_36942 targets
